# Various types of N-glycan biosynthesis - Chelonoidis abingdonii (Abingdon island giant tortoise)
KEGG pathway cabi00513
Organism: Chelonoidis abingdonii (Abingdon island giant tortoise) (Eukaryotes > Animals > Reptiles > Testudines)
Projected from a reference pathway through KEGG orthologs, so not all of it need apply to this organism.
Class: Metabolism > Glycan biosynthesis and metabolism

Reactions
* (Glc)3 (GlcNAc)2 (Man)9 (PP-Dol)1 + Protein asparagine => Dolichyl diphosphate + (Glc)3 (GlcNAc)2 (Man)9 (Asn)1. Protein asparagine + G00008 <=> Dolichyl diphosphate + G00009 (R05976, EC 2.4.99.18). Catalysed by dolichyl-diphosphooligosaccharide---protein glycosyltransferase: STT3A (116818777), STT3B (116827021); dolichyl-diphosphooligosaccharide---protein glycosyltransferase subunit 1 (ribophorin I): RPN1 (116837150); dolichyl-diphosphooligosaccharide---protein glycosyltransferase subunit 2 (ribophorin II): RPN2 (116817327); dolichyl-diphosphooligosaccharide---protein glycosyltransferase subunit DDOST/WBP1: DDOST (116829025); dolichyl-diphosphooligosaccharide---protein glycosyltransferase subunit MAGT1/TUSC3: MAGT1 (116817148), TUSC3 (116828077); oligosaccharyltransferase complex subunit OSTC: OSTC (116837670); transmembrane protein 258: TMEM258 (116825306); dolichyl-diphosphooligosaccharide--protein glycosyltransferase subunit KCP2: KRTCAP2 (116830108).
* (GlcNAc)2 (Man)9 (Asn)1 => (GlcNAc)2 (Man)8 (Asn)1. H2O + G00011 <=> D-Mannose + G10694 (R06722, EC 3.2.1.209). Catalysed by endoplasmic reticulum Man9GlcNAc2 1,2-alpha-mannosidase: MAN1B1 (116823284).
* (GlcNAc)2 (Man)8 (Asn)1 => (GlcNAc)2 (Man)5 (Asn)1. G10694 + 3 H2O <=> G00012 + 3 D-Mannose (R12479, EC 3.2.1.113). Catalysed by mannosyl-oligosaccharide alpha-1,2-mannosidase: MAN1A2 (116817816), MAN1C1 (116830192), MAN1A1 (116837213).
* (GlcNAc)2 (Man)5 (Asn)1 => (GlcNAc)3 (Man)5 (Asn)1. UDP-N-acetyl-D-glucosamine + G00012 <=> UDP + G00013 (R05983, EC 2.4.1.101). Catalysed by alpha-1,3-mannosyl-glycoprotein beta-1,2-N-acetylglucosaminyltransferase: MGAT1 (116836417).
* (GlcNAc)3 (Man)5 (Asn)1 => (GlcNAc)3 (Man)3 (Asn)1. G00013 + 2 H2O <=> G00014 + 2 alpha-D-Mannose (R05984, EC 3.2.1.114). Catalysed by alpha-mannosidase II: MAN2A1 (116814770), MAN2A2 (116833017).
* (GlcNAc)3 (Man)3 (Asn)1 => (GlcNAc)4 (Man)3 (Asn)1. UDP-N-acetyl-D-glucosamine + G00014 <=> UDP + G00015 (R05985, EC 2.4.1.143). Catalysed by alpha-1,6-mannosyl-glycoprotein beta-1,2-N-acetylglucosaminyltransferase: MGAT2 (116818092).
* (GlcNAc)4 (Man)3 (Asn)1 => Core fucose. GDP-L-fucose + G00015 <=> GDP + Core fucose (R05988, EC 2.4.1.68). Catalysed by glycoprotein 6-alpha-L-fucosyltransferase: FUT8 (116822296).
* Core fucose => (Gal)2 (GlcNAc)4 (LFuc)1 (Man)3 (Asn)1. 2 UDP-D-galactose + Core fucose <=> 2 UDP + G00017 (R05989, EC 2.4.1.38). Catalysed by beta-1,4-galactosyltransferase 1: B4GALT1 (116829702); beta-1,4-galactosyltransferase 2: B4GALT2 (116816411); beta-1,4-galactosyltransferase 3: B4GALT3 (116816139), 116825980, 116833689.
* (GlcNAc)3 (Man)3 (Asn)1 => (GlcNAc)3 (LFuc)1 (Man)3 (Asn)1. GDP-L-fucose + G00014 <=> GDP + G10770 (R09319, EC 2.4.1.68). Catalysed by glycoprotein 6-alpha-L-fucosyltransferase: FUT8.
* (Gal)1 (GlcNAc)3 (LFuc)1 (Man)3 (Asn)1 => (Gal)1 (GlcNAc)2 (LFuc)1 (Man)3 (Asn)1. G13057 + H2O <=> N-Acetyl-D-glucosamine + G13058 (R09323, EC 3.2.1.52). Catalysed by hexosaminidase: 116823689, HEXD (116832204).
* UDP-N-acetyl-D-glucosamine + N-Acetyl-D-glucosaminyldiphosphodolichol <=> UDP + N,N'-Chitobiosyldiphosphodolichol (R05970, EC 2.4.1.141). Catalysed by beta-1,4-N-acetylglucosaminyltransferase: ALG13 (116817162); beta-1,4-N-acetylglucosaminyltransferase: ALG14 (116818682).
* GDP-D-mannose + N,N'-Chitobiosyldiphosphodolichol <=> GDP + G00003 (R05972, EC 2.4.1.142). Catalysed by beta-1,4-mannosyltransferase: ALG1 (116819177).
* GDP-D-mannose + G00003 <=> GDP + G00004 (R05973, EC 2.4.1.132). Catalysed by alpha-1,3/alpha-1,6-mannosyltransferase: ALG2 (116828726).
* UDP-N-acetyl-D-glucosamine + G00015 <=> UDP + G00020 (R05987, EC 2.4.1.145). Catalysed by alpha-1,3-mannosylglycoprotein beta-1,4-N-acetylglucosaminyltransferase A/B: MGAT4B (116820056), MGAT4D (116839395), MGAT4A (116839539).
* G00005 + GDP-D-mannose <=> G10526 + GDP (R06127, EC 2.4.1.131). Catalysed by alpha-1,2-mannosyltransferase: ALG11 (116826918).
* G10526 + GDP-D-mannose <=> G00006 + GDP (R06128, EC 2.4.1.131). Catalysed by alpha-1,2-mannosyltransferase: ALG11.
* GDP-D-mannose + G00004 <=> GDP + G00005 (R06238, EC 2.4.1.257). Catalysed by alpha-1,3/alpha-1,6-mannosyltransferase: ALG2.
* Dolichyl phosphate D-mannose + G00006 <=> Dolichyl phosphate + G10595 (R06258, EC 2.4.1.258). Catalysed by alpha-1,3-mannosyltransferase: ALG3 (116838579).
* Dolichyl phosphate D-mannose + G10596 <=> Dolichyl phosphate + G10597 (R06260, EC 2.4.1.260). Catalysed by alpha-1,6-mannosyltransferase: ALG12 (116822544).
* Dolichyl phosphate D-mannose + G10597 <=> Dolichyl phosphate + G00007 (R06261, EC 2.4.1.261). Catalysed by alpha-1,2-mannosyltransferase: ALG9 (116829298).

Interactions and regulation (reference wiring, genes placed by orthology)
* Key: -> activation, -| inhibition, => induced expression, =| repressed expression, --- binding, -+- dissociation, ..> indirect effect, -/- lost interaction, ... state change.
* MAN1B1 is linked to MAN1A2/MAN1C1/MAN1A1 (relation type not given)
* MAN1A2/MAN1C1/MAN1A1 is linked to MGAT1 (relation type not given)
* MGAT1 is linked to MAN2A1/MAN2A2 (relation type not given)
* MAN2A1/MAN2A2 is linked to MGAT2 (relation type not given)

Other genes on the map
* ST3GAL3 (116828002): CMP-N-acetylneuraminate-beta-1,4-galactoside alpha-2,3-sialyltransferase isoform X1 [K00781; EC 2.4.3.6]
* B4GALNT3 (116834553): beta-1,4-N-acetylgalactosaminyltransferase 3 [K09656; EC 2.4.1.244]
* B4GALNT4 (116820558): N-acetyl-beta-glucosaminyl-glycoprotein 4-beta-N-acetylgalactosaminyltransferase 1 isoform X1 [K09657; EC 2.4.1.244]
* CHST8 (116816979): carbohydrate 4-sulfotransferase 8 [K09672; EC 2.8.2.-]
* 116832828: carbohydrate 4-sulfotransferase 9 [K09673; EC 2.8.2.-]
* CHST9 (116835842): carbohydrate 4-sulfotransferase 9 [K09673; EC 2.8.2.-]
* HEXB (116815319): beta-hexosaminidase subunit beta [K12373; EC 3.2.1.52]
* HEXA (116818484): beta-hexosaminidase subunit alpha isoform X1 [K12373; EC 3.2.1.52]
* 116831643: alpha-1,3-mannosyl-glycoprotein 4-beta-N-acetylglucosaminyltransferase C-like [K13748; EC 2.4.1.201, 2.4.1.145]
* 116837314: alpha-1,6-mannosyl-glycoprotein 4-beta-N-acetylglucosaminyltransferase-like [K13748; EC 2.4.1.201, 2.4.1.145]
* MGAT4C (116838998): alpha-1,3-mannosyl-glycoprotein 4-beta-N-acetylglucosaminyltransferase C [K13748; EC 2.4.1.201, 2.4.1.145]
